Organism: Candidatus Pseudoramibacter fermentans. Proteins placed by automatic annotation (unreviewed entries).

Sub-pathway: IMP from hypoxanthine
Step 1 of 1: hypoxanthine phosphoribosyltransferase (EC 2.4.2.8). Genes: hpt (FRC53_02820, A0A6L5GQL5)
  IMP + diphosphate = hypoxanthine + 5-phospho-alpha-D-ribose 1-diphosphate [RHEA:17973]
  GMP + diphosphate = guanine + 5-phospho-alpha-D-ribose 1-diphosphate [RHEA:25424]

Pathway: IMP biosynthesis via salvage pathway (purine metabolism) in Candidatus Pseudoramibacter fermentans.
